Chromatin organisation > histone chaperone activities
Cucumis sativus, MapMan bin assignment (MapMan store resource 536)

Identifier: 12.2
Parent bin: Chromatin organisation
Child terms with annotated genes: Chromatin organisation > histone chaperone activities > CAF1 histone chaperone complex (5); Chromatin organisation > histone chaperone activities > FACT histone chaperone complex (2); Chromatin organisation > histone chaperone activities > HIRA histone chaperone complex (3); Chromatin organisation > histone chaperone activities > histone chaperone (ASF1) (2); Chromatin organisation > histone chaperone activities > histone chaperone (NASP) (1); Chromatin organisation > histone chaperone activities > histone chaperone (NAP) (1); Chromatin organisation > histone chaperone activities > histone chaperone (NRP) (2); Chromatin organisation > histone chaperone activities > histone chaperone (CHZ) (1)

Chromatin organisation > histone chaperone activities > CAF1 histone chaperone complex (5):
- csav3_3g010230
- csav3_6g041720
- csav3_2g010280
- csav3_7g001000
- csav3_1g040460

Chromatin organisation > histone chaperone activities > FACT histone chaperone complex (2):
- csav3_3g041690
- csav3_6g052250

Chromatin organisation > histone chaperone activities > HIRA histone chaperone complex (3):
csav3_3g048410 csav3_6g014950 csav3_6g034070

Chromatin organisation > histone chaperone activities > histone chaperone (ASF1) (2):
csav3_5g028660, csav3_2g033940

Chromatin organisation > histone chaperone activities > histone chaperone (NASP) (1):
csav3_2g017130

Chromatin organisation > histone chaperone activities > histone chaperone (NAP) (1):
- csav3_2g001410

Chromatin organisation > histone chaperone activities > histone chaperone (NRP) (2):
csav3_1g005360, csav3_5g037970

Chromatin organisation > histone chaperone activities > histone chaperone (CHZ) (1):
csav3_2g014020
